Pyridoxine 5'-phosphate biosynthesis in Jejuia pallidilutea

Class: Cofactor biosynthesis. Proteins placed by automatic annotation (unreviewed entries).

Sub-pathway: pyridoxine 5'-phosphate from D-erythrose 4-phosphate
Step 3 of 5: phosphoserine transaminase (EC 2.6.1.52). Genes: serC (JCM19538_3338, A0A090WMI8)
  O-phospho-L-serine + 2-oxoglutarate = 3-phosphooxypyruvate + L-glutamate [RHEA:14329]
  4-(phosphooxy)-L-threonine + 2-oxoglutarate = (R)-3-hydroxy-2-oxo-4-phosphooxybutanoate + L-glutamate [RHEA:16573]
Step 5 of 5: pyridoxine 5'-phosphate synthase (EC 2.6.99.2). Genes: pdxJ (JCM19538_1672, A0A090VSK0)
  3-amino-2-oxopropyl phosphate + 1-deoxy-D-xylulose 5-phosphate = pyridoxine 5'-phosphate + phosphate + 2 H2O + H(+) [RHEA:15265]
